Heparan sulfate biosynthesis in Cariama cristata

Class: Glycan metabolism. Proteins placed by automatic annotation (unreviewed entries).

Member: [heparan sulfate]-glucosamine N-sulfotransferase (EC 2.8.2.8). Genes: N322_03735 (A0A091M842)
  alpha-D-glucosaminyl-[heparan sulfate](n) + 3'-phosphoadenylyl sulfate = N-sulfo-alpha-D-glucosaminyl-[heparan sulfate](n) + adenosine 3',5'-bisphosphate + 2 H(+) [RHEA:21980]
Member: protein xylosyltransferase (EC 2.4.2.26). Genes: N322_03362 (A0A091LYL9), N322_08802 (A0A091LZD0)
  L-seryl-[protein] + UDP-alpha-D-xylose = 3-O-(beta-D-xylosyl)-L-seryl-[protein] + UDP + H(+) [RHEA:50192]
Other members. Genes: N322_13513 (A0A091LR91), N322_00982 (A0A091MDF0), N322_10184 (A0A091MHB2)
